Methylamine degradation in Sphaerotilus montanus

Class: One-carbon metabolism. Proteins placed by automatic annotation (unreviewed entries).

Other members. Genes: BDD16_001104 (A0A7Y9QVC9), BDD16_001103 (A0A7Y9QZG9)
